Galactose metabolism in Candidatus Rhodobacter oscarellae

Class: Carbohydrate metabolism. Proteins placed by automatic annotation (unreviewed entries).

Member: UDP-glucose 4-epimerase (EC 5.1.3.2). Genes: AIOL_003759 (A0A0J9EAT6)
  UDP-alpha-D-glucose = UDP-alpha-D-galactose [RHEA:22168]
